27 > 2 > 12 > 1
Solanum tuberosum, MapMan bin assignment (Mercator4 v7, UniTato)

Identifier: 27.2.12.1
Parent bin: Multi-process regulation > Programmed Cell Death (PCD) system > vacuole-mediated cell death

Genes assigned to this bin (11):
Soltu.DM.08G013800, Soltu.DM.08G013880, Soltu.DM.08G013860, Soltu.DM.08G013760, Soltu.DM.08G013790, Soltu.DM.08G025450, Soltu.DM.08G013740, Soltu.DM.12G004450, Soltu.DM.08G013750, Soltu.DM.08G013810, Soltu.DM.08G013890
